Protein homeostasis > proteolysis > serine-type peptidase activities > chloroplast Clp-type protease complex > adaptor component ClpF
Lupinus albus, MapMan bin assignment (PLAZA 5.0)

Identifier: 19.4.2.9.7
Parent bin: Protein homeostasis > proteolysis > serine-type peptidase activities > chloroplast Clp-type protease complex

Genes assigned to this bin (1):
- Lalb_Chr17g0340981
